MapMan bin: Cellular respiration > glycolysis > cytosolic glycolysis > pyruvate kinase
Species: Cenchrus purpureus
Database: MapMan bin assignment (PLAZA 5.0)
Identifier: 2.1.1.8
Parent bin: Cellular respiration > glycolysis > cytosolic glycolysis

Genes assigned to this bin (7):
- GWHGAORA041971
- GWHGAORA055803
- GWHGAORA033008
- GWHGAORA020678
- GWHGAORA020668
- GWHGAORA027372
- GWHGAORA063621
